A KEGG organism pathway
Organism: Paramicrobacterium salitolerans CJ85
The steps and any description are KEGG's general ones. This genome's genes are matched to them by orthology.
Only part of this genome's gene assignments is listed here.

Reactions:
D-Glucose 1-phosphate <=> D-Glucose 6-phosphate (R08639, EC 5.4.2.2). Catalysed by phosphoglucomutase: pgm (ACSAGD_01460).

This pathway is Streptomycin biosynthesis - Paramicrobacterium salitolerans CJ85.
KEGG pathway psae00521
Class: Metabolism > Biosynthesis of other secondary metabolites

Streptomycin is an aminocyclitol-aminoglycoside antibiotic produced by Streptomyces griseus. Streptomycin consists of aminocyclitol (streptidine), 6-deoxyhexose (streptose), and N-methyl-L-glucosamine moieties, which are formed by independent biosynthetic pathways. All of the moieties are derived from D-glucose. The streptidine moiety is synthesized via myo-inositol, which is then oxidized at C-1 and transaminated to give scyllo-inosamine. After phosphorylation, the compound is transamidinated by arginine. The same procedure is repeated at the C-3 position. The streptose moiety is made from D-glucose via a dTDP-glucose pathway. The exact biosynthetic route for the N-methyl-L-glucosamine moiety is unknown, though the biosynthetic gene cluster have been proposed.
